L-arginine biosynthesis in Methylocella silvestris BL2

Class: Amino-acid biosynthesis. Proteins placed by automatic annotation (unreviewed entries).

Sub-pathway: N(2)-acetyl-L-ornithine from L-glutamate
Step 1 of 4: amino-acid N-acetyltransferase (EC 2.3.1.1); glutamate N-acetyltransferase (EC 2.3.1.35). Genes: argJ (Msil_2520, B8EM56)
  L-glutamate + acetyl-CoA = N-acetyl-L-glutamate + CoA + H(+) [RHEA:24292]
  N(2)-acetyl-L-ornithine + L-glutamate = N-acetyl-L-glutamate + L-ornithine [RHEA:15349]
Step 2 of 4: acetylglutamate kinase (EC 2.7.2.8). Genes: argB (Msil_1203, B8EPG7)
  N-acetyl-L-glutamate + ATP = N-acetyl-L-glutamyl 5-phosphate + ADP [RHEA:14629]
Step 3 of 4: N-acetyl-gamma-glutamyl-phosphate reductase (EC 1.2.1.38). Genes: argC (Msil_1869, B8ENM8)
  N-acetyl-L-glutamate 5-semialdehyde + phosphate + NADP(+) = N-acetyl-L-glutamyl 5-phosphate + NADPH + H(+) [RHEA:21588]
Step 4 of 4: acetylornithine transaminase (EC 2.6.1.11). Genes: argD (Msil_0832, B8ER57)
  N(2)-acetyl-L-ornithine + 2-oxoglutarate = N-acetyl-L-glutamate 5-semialdehyde + L-glutamate [RHEA:18049]

Sub-pathway: carbamoyl phosphate from bicarbonate
Step 1 of 1: carbamoyl-phosphate synthase (glutamine-hydrolyzing) (EC 6.3.5.5). Genes: carA (Msil_1622, B8EI88)
  hydrogencarbonate + L-glutamine + 2 ATP + H2O = carbamoyl phosphate + L-glutamate + 2 ADP + phosphate + 2 H(+) [RHEA:18633]
  L-glutamine + H2O = L-glutamate + NH4(+) [RHEA:15889]
Step 1 of 1: carbamoyl-phosphate synthase (glutamine-hydrolyzing) (EC 6.3.5.5); carbamoyl-phosphate synthase (ammonia) (EC 6.3.4.16). Genes: carB (Msil_0672, B8EP56)
  hydrogencarbonate + L-glutamine + 2 ATP + H2O = carbamoyl phosphate + L-glutamate + 2 ADP + phosphate + 2 H(+) [RHEA:18633]
  hydrogencarbonate + NH4(+) + 2 ATP = carbamoyl phosphate + 2 ADP + phosphate + 2 H(+) [RHEA:18029]
